EMBL GEMs Mycoplasma agalactiae PG2: Reactions with no subsystem
Organism: Mycoplasma agalactiae PG2
4 reactions and 1 gene.

1. Hydroxymethylglutaryl CoA synthase (ir), EC 2.3.3.10
   Acetoacetyl-CoA + Acetyl-CoA + H2O -> CoA + H+ + Hydroxymethylglutaryl CoA  (cytosol)

2. Hydroxymethylglutaryl CoA reductase (ir), EC 1.1.1.34
   2 H+ + 2 NADPH + Hydroxymethylglutaryl CoA -> CoA + 2 NADP+ + R Mevalonate  (cytosol)

3. Phosphoglycerate mutase, EC 5.4.2.12
   3-Phospho-D-glycerate <-> D-Glycerate 2-phosphate  (cytosol)
   Genes: gpmI

4. Biomass reaction
   0.000215957 10-Formyltetrahydrofolate + 0.497466 L-Alanine + 0.000215957 S-Adenosyl-L-methionine + 0.286451 L-Arginine + 0.233442 L-Asparagine + 0.233442 L-Aspartate + 52.4155 ATP + 0.00504062 Calcium + 0.00504062 Chloride + 0.000557809 CoA + 9.68419e-05 Co2+ + 0.129292 CTP + 0.000686609 Cu2+ + 0.0886878 L-Cysteine + 0.0253397 DATP + 0.0261638 DCTP + 0.0261638 DGTP + 0.0253397 DTTP + 0.000215957 FAD + 0.00650293 Fe2+ + 0.00756142 Fe3+ + 0.254849 L-Glutamine + 0.254849 L-Glutamate + 0.59329 Glycine + 0.208303 GTP + 47.0666 H2O + 0.0917461 L-Histidine + 0.281354 L-Isoleucine + 0.189029 Potassium + 0.436303 L-Leucine + 0.332324 L-Lysine + 0.148832 L-Methionine + 0.00840103 Magnesium + 0.000215957 5,10-Methylenetetrahydrofolate + 0.000669178 Mn2+ + 9.68419e-05 Menaquinol 8 + 0.00177318 NAD+ + 0.000432883 NADP+ + 0.179414 L-Phenylalanine + 0.214074 L-Proline + 0.000215957 Pyridoxal 5'-phosphate + 0.000215957 Riboflavin + 0.208977 L-Serine + 0.004201 Sulfate + 0.000215957 5,6,7,8-Tetrahydrofolate + 0.000215957 Thiamine diphosphate + 0.245675 L-Threonine + 0.0550478 L-Tryptophan + 0.133541 L-Tyrosine + 0.0968419 Undecaprenyl-diphospho-N-acetylmuramoyl-(N-acetylglucosamine)-L-ala-D-glu-meso-2,6-diaminopimeloyl-D-ala-D-ala + 0.139553 UTP + 0.409798 L-Valine + 0.000330231 Zinc -> 52.2462 ADP + 52.2462 H+ + 52.242 Phosphate + 0.749462 Diphosphate  (cytosol)